Pathway: Phototransduction - fly - Salmo salar (Atlantic salmon)
KEGG pathway sasa04745
Organism: Salmo salar (Atlantic salmon) (Eukaryotes > Animals > Fishes > other Teleostei)
The steps and any description are KEGG's general ones. This genome's genes are matched to them by orthology.
Class: Organismal Systems > Sensory system

[Interactions and regulation (reference wiring, genes placed by orthology)]
* calm2a group (calm2a, CALM, call4, calml4b, calml6, calm3b, calm1a, 106562770 [CALM], 106597678 [CALM], 106597685 [CALM]) binds myo3b/myo3a.
* myo3b/myo3a binds actb group (actb, act, 106564005 [ACTB_G1], 106593706 [ACTB_G1], 106595815 [ACTB_G1], 106597006 [ACTB_G1], 106601958 [ACTB_G1], 106606192 [ACTB_G1], 106606252 [ACTB_G1], 106606386 [ACTB_G1]).
* 106562028 [GNAQ] group (106562028 [GNAQ], 106568348 [GNAQ], 106580086 [GNAQ], 106585689 [GNAQ], 106568432 [GNG13], 106586030 [GNG13], 106586032 [GNG13], 106591949 [GNG13], 106593686 [GNG13]) activates plcb4 group (plcb4, plcb2, 106571556 [PLCB], 106578106 [PLCB], 106599624 [PLCB], 106608040 [PLCB], 106608062 [PLCB], 106608066 [PLCB], 106610916 [PLCB]).
* plcb4 group activates Diacylglycerol and D-myo-Inositol 1,4,5-trisphosphate.
* Diacylglycerol activates 106564882 [PRKCA].
* 106564882 [PRKCA] activates 106563868 [TRPC4]/106581007 [TRPC4] by phosphorylation.
* D-myo-Inositol 1,4,5-trisphosphate activates 106565476 [ITPR1] group (106565476 [ITPR1], 106565749 [ITPR1], 106582863 [ITPR1], 106583165 [ITPR1]).
* Arachidonate activates 106563868 [TRPC4]/106581007 [TRPC4].
* Calcium cation activates 106564882 [PRKCA].
* Calcium cation binds calm2a group.
* Calcium cation acts indirectly on 106563868 [TRPC4]/106581007 [TRPC4].

[Genes]
* 106563006: beta-adrenergic receptor kinase 2-like [K00910; EC 2.7.11.15]
* 106563091: beta-adrenergic receptor kinase 2-like [K00910; EC 2.7.11.15]
* 106568375: beta-adrenergic receptor kinase 2 [K00910; EC 2.7.11.15]
* calm2a (100194628): calmodulin 2 [K02183]
* CALM (100194629): calmodulin 2 (phosphorylase kinase, delta)-3 [K02183]
* call4 (100195847): Calmodulin-like protein 4 [K02183]
* calml4b (106560757): calmodulin like 4 [K02183]
* 106562770: calmodulin-like protein 4 [K02183]
* CALM (106563500): calmodulin [K02183]
* calml6 (106566003): calmodulin like 6 [K02183]
* 106597678: calmodulin-like protein 4 [K02183]
* 106597685: calmodulin-like protein 4 [K02183]
* CALM (106601272): calmodulin [K02183]
* calm3b (106603160): calmodulin [K02183]
* CALM (106605143): calmodulin [K02183]
* CALM (106608223): calmodulin [K02183]
* calm1a (106611171): calmodulin 1 [K02183]
* CALM (106612378): calmodulin [K02183]
* 106564882: protein kinase C alpha type [K02677; EC 2.7.11.13]
* kcc2d (100380644): calcium/calmodulin-dependent protein kinase type II delta chain [K04515; EC 2.7.11.17]
* kcc2g (100380658): calcium/calmodulin-dependent protein kinase type II subunit gamma [K04515; EC 2.7.11.17]
* 106562908: calcium/calmodulin-dependent protein kinase type II subunit beta-like [K04515; EC 2.7.11.17]
* camk2a (106563741): calcium/calmodulin-dependent protein kinase type II subunit alpha-like [K04515; EC 2.7.11.17]
* camk2b2 (106569240): calcium/calmodulin-dependent protein kinase type II subunit beta-like [K04515; EC 2.7.11.17]
* 106576966: calcium/calmodulin-dependent protein kinase type II subunit gamma-like [K04515; EC 2.7.11.17]
* 106577507: calcium/calmodulin-dependent protein kinase type II delta chain [K04515; EC 2.7.11.17]
* 106584897: calcium/calmodulin-dependent protein kinase type II subunit beta [K04515; EC 2.7.11.17]
* 106589429: calcium/calmodulin-dependent protein kinase type II subunit gamma [K04515; EC 2.7.11.17]
* 106597116: calcium/calmodulin-dependent protein kinase type II subunit delta-like [K04515; EC 2.7.11.17]
* 106597631: calcium/calmodulin-dependent protein kinase type II subunit delta-like [K04515; EC 2.7.11.17]
* 106597790: calcium/calmodulin-dependent protein kinase type II subunit delta-like [K04515; EC 2.7.11.17]
* 106597817: calcium/calmodulin-dependent protein kinase type II subunit delta-like [K04515; EC 2.7.11.17]
* 106597844: calcium/calmodulin-dependent protein kinase type II subunit delta-like [K04515; EC 2.7.11.17]
* 106597904: calcium/calmodulin-dependent protein kinase type II subunit delta-like [K04515; EC 2.7.11.17]
* 106597932: calcium/calmodulin-dependent protein kinase type II subunit delta-like [K04515; EC 2.7.11.17]
* 106597934: calcium/calmodulin-dependent protein kinase type II subunit delta-like [K04515; EC 2.7.11.17]
* 106597935: calcium/calmodulin-dependent protein kinase type II subunit delta-like [K04515; EC 2.7.11.17]
* 106597963: calcium/calmodulin-dependent protein kinase type II subunit delta-like [K04515; EC 2.7.11.17]
* 106597964: calcium/calmodulin-dependent protein kinase type II subunit delta-like [K04515; EC 2.7.11.17]
* 106597965: calcium/calmodulin-dependent protein kinase type II subunit delta-like [K04515; EC 2.7.11.17]
* 106602935: calcium/calmodulin-dependent protein kinase type II subunit alpha [K04515; EC 2.7.11.17]
* 106606853: calcium/calmodulin-dependent protein kinase type II subunit gamma [K04515; EC 2.7.11.17]
* 106568432: guanine nucleotide-binding protein G(I)/G(S)/G(O) subunit gamma-13-like [K04547]
* 106586030: guanine nucleotide-binding protein G(I)/G(S)/G(O) subunit gamma-13-like [K04547]
* 106586032: guanine nucleotide-binding protein G(I)/G(S)/G(O) subunit gamma-13-like [K04547]
* 106591949: guanine nucleotide-binding protein G(I)/G(S)/G(O) subunit gamma-13-like [K04547]
* 106593686: guanine nucleotide-binding protein G(I)/G(S)/G(O) subunit gamma-13-like [K04547]
* 106562028: guanine nucleotide-binding protein G(q) subunit alpha-like [K04634]
* 106568348: guanine nucleotide-binding protein G(q) subunit alpha-like [K04634]
* 106580086: guanine nucleotide-binding protein G(q) subunit alpha-like [K04634]
* 106585689: guanine nucleotide-binding protein G(q) subunit alpha [K04634]
* 106565476: inositol 1,4,5-trisphosphate receptor type 1 [K04958]
* 106565749: inositol 1,4,5-trisphosphate receptor type 1-like [K04958]
* 106582863: inositol 1,4,5-trisphosphate receptor type 1-like [K04958]
* 106583165: inositol 1,4,5-trisphosphate receptor type 1-like [K04958]
* 106563868: short transient receptor potential channel 4-like [K04967]
* 106581007: short transient receptor potential channel 4-like [K04967]
* actb (100136352): beta actin [K05692]
* act (100196490): Actin, adductor muscle [K05692]
* 106564005: actin, cytoplasmic 1-like [K05692]
* 106593706: actin, non-muscle 6.2 [K05692]
* 106595815: actin, cytoplasmic 1-like [K05692]
* 106597006: actin, non-muscle 6.2 [K05692]
* 106601958: actin, non-muscle 6.2 [K05692]
* 106606192: actin, non-muscle 6.2 [K05692]
* 106606252: actin, non-muscle 6.2 [K05692]
* 106606386: actin, non-muscle 6.2 [K05692]
* 106571556: 1-phosphatidylinositol 4,5-bisphosphate phosphodiesterase beta-1-like [K05858; EC 3.1.4.11]
* plcb4 (106571557): phospholipase C beta 4 [K05858; EC 3.1.4.11]
* 106578106: 1-phosphatidylinositol 4,5-bisphosphate phosphodiesterase beta-3-like [K05858; EC 3.1.4.11]
* 106599624: 1-phosphatidylinositol 4,5-bisphosphate phosphodiesterase beta-1-like [K05858; EC 3.1.4.11]
* 106608040: 1-phosphatidylinositol 4,5-bisphosphate phosphodiesterase beta-4-like [K05858; EC 3.1.4.11]
* 106608062: 1-phosphatidylinositol 4,5-bisphosphate phosphodiesterase beta-1-like [K05858; EC 3.1.4.11]
* 106608066: 1-phosphatidylinositol 4,5-bisphosphate phosphodiesterase beta-4-like [K05858; EC 3.1.4.11]
* plcb2 (106610872): phospholipase C beta 2 [K05858; EC 3.1.4.11]
* 106610916: 1-phosphatidylinositol 4,5-bisphosphate phosphodiesterase beta-1-like [K05858; EC 3.1.4.11]
* myo3b (106586216): myosin IIIB [K08834; EC 2.7.11.1]
* myo3a (106590229): myosin IIIA [K08834; EC 2.7.11.1]
* dglb (100286527): sn1-specific diacylglycerol lipase beta [K13806; EC 3.1.1.116]
* 106562320: sn1-specific diacylglycerol lipase alpha-like [K13806; EC 3.1.1.116]
* 106587509: sn1-specific diacylglycerol lipase alpha-like [K13806; EC 3.1.1.116]
* 106609120: sn1-specific diacylglycerol lipase beta-like [K13806; EC 3.1.1.116]
* ppef2 (106560689): protein phosphatase with EF-hand domain 2 [K13807; EC 3.1.3.16]
* 106572476: serine/threonine-protein phosphatase with EF-hands 2-like [K13807; EC 3.1.3.16]
* 106574677: serine/threonine-protein phosphatase with EF-hands 2-like [K13807; EC 3.1.3.16]
* 106585382: serine/threonine-protein phosphatase with EF-hands 2-like [K13807; EC 3.1.3.16]
* ppef2a (106585735): serine/threonine-protein phosphatase with EF-hands 2-like [K13807; EC 3.1.3.16]
* ppef1 (106594775): serine/threonine-protein phosphatase with EF-hands 2-like [K13807; EC 3.1.3.16]
